Organism: Danio rerio

Receptors in cell-cell communication lists:
adgrb3: listed by ConnectomeDB2025; inferred from the human pair; PMID 21262840

Ligand: c1ql1